L-alanine degradation via dehydrogenase pathway in Pseudokineococcus lusitanus

Class: Amino-acid degradation. Proteins placed by automatic annotation (unreviewed entries).

Sub-pathway: NH(3) and pyruvate from L-alanine
Step 1 of 1: alanine dehydrogenase (EC 1.4.1.1). Genes: EDC03_3018 (A0A3N1GA24)
  L-alanine + NAD(+) + H2O = pyruvate + NH4(+) + NADH + H(+) [RHEA:18405]
